Pathway: Ubiquinone and other terpenoid-quinone biosynthesis - Symmachiella dynata
KEGG pathway sdyn00130
Organism: Symmachiella dynata (Prokaryotes > Bacteria > Planctomycetota > Symmachiella)
Genes are placed on KEGG's reference pathway by orthology. The organism may not use every step.
Class: Metabolism > Metabolism of cofactors and vitamins

Ubiquinone (UQ), also called coenzyme Q, and plastoquinone (PQ) are electron carriers in oxidative phosphorylation and photosynthesis, respectively. The quinoid nucleus of ubiquinone is derived from the shikimate pathway; 4-hydroxybenzoate is directly formed from chorismate in bacteria, while it can be formed from either chorismate or tyrosine in yeast. The following biosynthesis of terpenoid moiety involves reactions of prenylation, decarboxylation, and three hydroxylations alternating with three methylations. The order of these reactions are somewhat different between bacteria and yeast. Phylloquinone (vitamin K1), menaquinone (vitamin K2), and tocopherol (vitamin E) are fat-soluble vitamins. Phylloquinone is a compound present in all photosynthetic plants serving as a cofactor for photosystem I-mediated electron transport. Menaquinone is an obligatory component of the electron-transfer pathway in bacteria.

Menaquinone biosynthesis, futalosine pathway (module M00930, partly present):
(1) Chorismate => 3-[(1-Carboxyvinyl)oxy]benzoate. Chorismate <=> 3-[(1-Carboxyvinyl)oxy]benzoate + H2O (R10666, EC 4.2.1.151). Catalysed by chorismate dehydratase: mqnA (Mal52_11510).
(2) 3-[(1-Carboxyvinyl)oxy]benzoate => 6-Amino-6-deoxyfutalosine. S-Adenosyl-L-methionine + 3-[(1-Carboxyvinyl)oxy]benzoate + H2O <=> 6-Amino-6-deoxyfutalosine + L-Methionine + HCO3- (R10667, EC 2.5.1.120). Catalysed by aminodeoxyfutalosine synthase: mqnE_2 (Mal52_35610).
(3) 6-Amino-6-deoxyfutalosine => Futalosine. 6-Amino-6-deoxyfutalosine + H2O <=> Futalosine + Ammonia (R10695, EC 3.5.4.40). Catalysed by aminodeoxyfutalosine deaminase: Mal52_16530.
(4) Futalosine => Dehypoxanthine futalosine. Reaction R08587. No gene is listed for this step.
(5) Dehypoxanthine futalosine => Cyclic dehypoxanthine futalosine. Dehypoxanthine futalosine + S-Adenosyl-L-methionine <=> Cyclic dehypoxanthine futalosine + 5'-Deoxyadenosine + L-Methionine (R08588, EC 1.21.98.1). Catalysed by cyclic dehypoxanthinyl futalosine synthase: mqnE_1 (Mal52_11520).
(6) Cyclic dehypoxanthine futalosine => 1,4-Dihydroxy-6-naphthoate. Cyclic dehypoxanthine futalosine <=> 1,4-Dihydroxy-6-naphthoate + Glycerone (R08589, EC 4.1.99.29). Catalysed by 5,8-dihydroxy-2-naphthoate synthase: mqnD (Mal52_52360).

Further reactions:
  (1R,6R)-6-Hydroxy-2-succinylcyclohexa-2,4-diene-1-carboxylate => 2-Succinylbenzoate. 2-Succinylbenzoate + H2O <=> (1R,6R)-6-Hydroxy-2-succinylcyclohexa-2,4-diene-1-carboxylate (R04031, EC 4.2.1.113). Catalysed by o-succinylbenzoate synthase: menC (Mal52_20090).
  4-Hydroxybenzoate + all-trans-Polyprenyl diphosphate => 4-Hydroxy-3-polyprenylbenzoate. all-trans-Polyprenyl diphosphate + 4-Hydroxybenzoate <=> 4-Hydroxy-3-polyprenylbenzoate + Diphosphate (R05000, EC 2.5.1.39). Catalysed by 4-hydroxybenzoate polyprenyltransferase: ubiA (Mal52_44130).
  2-Methoxy-6-all-trans-polyprenyl-1,4-benzoquinol => 5-Methoxy-2-methyl-3-(all-trans-polyprenyl)benzene-1,4-diol. S-Adenosyl-L-methionine + 2-Methoxy-6-all-trans-polyprenyl-1,4-benzoquinol <=> S-Adenosyl-L-homocysteine + 5-Methoxy-2-methyl-3-(all-trans-polyprenyl)benzene-1,4-diol (R09737, EC 2.1.1.201). Catalysed by demethylmenaquinone methyltransferase / 2-methoxy-6-polyprenyl-1,4-benzoquinol methylase: ubiE_4 (Mal52_47520).
  Demethylmenaquinol => Menaquinol. Demethylmenaquinol + S-Adenosyl-L-methionine <=> Menaquinol + S-Adenosyl-L-homocysteine (R09736, EC 2.1.1.163). Catalysed by demethylmenaquinone methyltransferase / 2-methoxy-6-polyprenyl-1,4-benzoquinol methylase: ubiE_4.
  4-Hydroxy-3-polyprenylbenzoate => 2-Polyprenylphenol. 2-Polyprenylphenol + CO2 <=> 4-Hydroxy-3-polyprenylbenzoate (R04985, EC 4.1.1.98). Catalysed by 4-hydroxy-3-polyprenylbenzoate decarboxylase: Mal52_10250, ubiD (Mal52_51110); flavin prenyltransferase: Mal52_47510.
  Phylloquinone => Phylloquinol. Phylloquinone + NADH + H+ <=> Phylloquinol + NAD+ (R03816, EC 1.6.5.2). Catalysed by NAD(P)H dehydrogenase (quinone): qorB (Mal52_27510).
  Menaquinone => Menaquinol. Menaquinone + H+ + NADH <=> Menaquinol + NAD+ (R02964, EC 1.6.5.2). Catalysed by NAD(P)H dehydrogenase (quinone): qorB.
  2-Polyprenyl-6-methoxy-1,4-benzoquinone + S-Adenosyl-L-methionine <=> 2-Polyprenyl-3-methyl-6-methoxy-1,4-benzoquinone + S-Adenosyl-L-homocysteine (R08774). Catalysed by demethylmenaquinone methyltransferase / 2-methoxy-6-polyprenyl-1,4-benzoquinol methylase: ubiE_4.

Compounds on the reference map, across all species:
L-Tyrosine; 4-Hydroxybenzoate; p-Coumaroyl-CoA; Chorismate; Geranyl diphosphate; Geranylgeranyl diphosphate; Ubiquinol; trans-Cinnamate; Homogentisate; 4-Coumarate; Menaquinone; Isochorismate; 3-(4-Hydroxyphenyl)pyruvate; Phylloquinone; alpha-Tocopherol; gamma-Tocopherol; 2-Succinylbenzoate; 4-Hydroxybenzoyl-CoA; 2-Succinylbenzoyl-CoA; Phylloquinol; 1,4-Dihydroxy-2-naphthoate; (R)-3-(4-Hydroxyphenyl)lactate; 4-(beta-D-Glucosyloxy)benzoate; all-trans-Nonaprenyl diphosphate; Phytyl diphosphate; 2-Polyprenylphenol; (1R,6R)-6-Hydroxy-2-succinylcyclohexa-2,4-diene-1-carboxylate; Menaquinol; all-trans-Polyprenyl diphosphate; 4-Hydroxy-3-polyprenylbenzoate; Vitamin K1 epoxide; Spirodilactone; Geranylhydroquinone; 2-Phytyl-1,4-naphthoquinone; delta-Tocopherol; beta-Tocopherol; alpha-Tocotrienol; beta-Tocotrienol; gamma-Tocotrienol; delta-Tocotrienol; 1,4-Dihydroxy-2-naphthoyl-CoA; 2-Methyl-6-phytylquinol; 2,3-Dimethyl-5-phytylquinol; 2-Succinyl-5-enolpyruvyl-6-hydroxy-3-cyclohexene-1-carboxylate; Plastoquinol-9; Futalosine; Dehypoxanthine futalosine; Cyclic dehypoxanthine futalosine; 1,4-Dihydroxy-6-naphthoate; Shikonin; 2-Polyprenyl-6-hydroxyphenol; 2-Polyprenyl-6-methoxyphenol; 3,4-Dihydroxy-5-polyprenylbenzoate; 3-Methoxy-4-hydroxy-5-polyprenylbenzoate; 2-Methyl-6-solanyl-1,4-benzoquinol; Geranyl-hydroxybenzoate; 3''-Hydroxy-geranylhydroquinone; Deoxyshikonin; Dihydroechinofuran; Dihydroshikonofuran; Demethylmenaquinol; 2-Methoxy-6-all-trans-polyprenyl-1,4-benzoquinol; 5-Methoxy-2-methyl-3-(all-trans-polyprenyl)benzene-1,4-diol; 2,3-Epoxymenaquinone; 6-Geranylgeranyl-2-methylbenzene-1,4-diol; 6-Geranylgeranyl-2,3-dimethylbenzene-1,4-diol; 3-[(1-Carboxyvinyl)oxy]benzoate; 6-Amino-6-deoxyfutalosine; Demethylphylloquinol; 3-Demethylubiquinol; 2-Carboxy-1,4-naphthoquinone

Related pathways:
  Oxidative phosphorylation; Phenylalanine, tyrosine and tryptophan biosynthesis; Terpenoid backbone biosynthesis
